Cellular respiration > oxidative phosphorylation > NADH dehydrogenase complex > module P (proton translocation) > component ND3/NQO7
Cucumis sativus, MapMan bin assignment (MapMan store resource 536)

Identifier: 2.4.1.3.3
Parent bin: Cellular respiration > oxidative phosphorylation > NADH dehydrogenase complex > module P (proton translocation)

Genes assigned to this bin (2):
- csav3_ung208560
- yp_004849330.1
